A KEGG organism pathway
Organism: Streptomyces dangxiongensis (Prokaryotes > Bacteria > Actinomycetota > Streptomyces)
Projected from a reference pathway through KEGG orthologs, so not all of it need apply to this organism.

Genes
  D9753_01280: Ku protein [K10979]
  D9753_11505: Ku protein [K10979]
  D9753_11510: ATP-dependent DNA ligase [K01971; EC 6.5.1.1]
  D9753_33420: ATP-dependent DNA ligase [K01971; EC 6.5.1.1]

This pathway is Non-homologous end-joining - Streptomyces dangxiongensis.
KEGG pathway sdd03450
Class: Genetic Information Processing > Replication and repair
